L-methionine biosynthesis via de novo pathway in Aminicella lysinilytica

Class: Amino-acid biosynthesis. Proteins placed by automatic annotation (unreviewed entries).

Sub-pathway: L-homoserine from L-aspartate
Step 1 of 3: aspartate kinase (EC 2.7.2.4). Genes: EV211_10192 (A0A4R6QEC3)
  L-aspartate + ATP = 4-phospho-L-aspartate + ADP [RHEA:23776]
Step 3 of 3: homoserine dehydrogenase (EC 1.1.1.3). Genes: EV211_10823 (A0A4R6Q6J1), EV211_10339 (A0A4R6QAG9)
  L-homoserine + NADP(+) = L-aspartate 4-semialdehyde + NADPH + H(+) [RHEA:15761]

Sub-pathway: L-methionine from L-homocysteine (MetH route)
Step 1 of 1: methionine synthase (EC 2.1.1.13). Genes: EV211_1419 (A0A4R6PZA2)
  (6S)-5-methyl-5,6,7,8-tetrahydrofolate + L-homocysteine = (6S)-5,6,7,8-tetrahydrofolate + L-methionine [RHEA:11172]

Sub-pathway: O-acetyl-L-homoserine from L-homoserine
Step 1 of 1: homoserine O-acetyltransferase (EC 2.3.1.31). Genes: metAA (EV211_10486, A0A4V3CS36)
  L-homoserine + acetyl-CoA = O-acetyl-L-homoserine + CoA [RHEA:13701]
